A KEGG organism pathway
Organism: Halobaculum sp. CBA1158 (Prokaryotes > Archaea > Methanobacteriota > Halobaculum)
The steps and any description are KEGG's general ones. This genome's genes are matched to them by orthology.

Genes
- eno (Hbl1158_09435): phosphopyruvate hydratase [K01689; EC 4.2.1.11]
- Hbl1158_04520: ribonuclease R [K12573; EC 3.1.13.1]
- Hbl1158_08850: ribonuclease J [K12574; EC 3.1.-.-]
- dnaK (Hbl1158_10470): molecular chaperone DnaK [K04043]
- Hbl1158_00310: TCP-1/cpn60 chaperonin family protein [K04077; EC 5.6.1.7]
- Hbl1158_04635: TCP-1/cpn60 chaperonin family protein [K04077; EC 5.6.1.7]
- Hbl1158_05970: thermosome subunit [K04077; EC 5.6.1.7]

This pathway is RNA degradation - Halobaculum sp. CBA1158.
KEGG pathway hacb03018
Class: Genetic Information Processing > Folding, sorting and degradation
